# Cellular respiration > oxidative phosphorylation > cytochrome c oxidase complex > accessory assembly components > component COX19

Organism: Brassica rapa
Source: MapMan bin assignment (PLAZA 5.0)

Genes assigned to this bin (3):
- BraA02t06670Z
- BraA07t30774Z
- BraA07t31192Z

Identifier: 2.4.5.2.7
Parent bin: Cellular respiration > oxidative phosphorylation > cytochrome c oxidase complex > accessory assembly components
